# Glycerophospholipid metabolism - Persicimonas caeni
KEGG pathway pcay00564
Organism: Persicimonas caeni (Prokaryotes > Bacteria > Deltaproteobacteria > Persicimonas)
The steps and any description are KEGG's general ones. This genome's genes are matched to them by orthology.
Class: Metabolism > Lipid metabolism

[Phosphatidylethanolamine (PE) biosynthesis, PA => PS => PE (module M00093, complete in this genome)]
Step 1: Phosphatidate => CDP-diacylglycerol. CTP + Phosphatidate <=> Diphosphate + CDP-diacylglycerol (R01799, EC 2.7.7.41). Catalysed by phosphatidate cytidylyltransferase: FRD00_03745.
Step 2: CDP-diacylglycerol => Phosphatidylserine. CDP-diacylglycerol + L-Serine <=> CMP + Phosphatidylserine (R01800, EC 2.7.8.8). Catalysed by CDP-diacylglycerol---serine O-phosphatidyltransferase: FRD00_14640, pssA (FRD00_18085).
Step 3: Phosphatidylserine => Phosphatidylethanolamine. Phosphatidylserine <=> Phosphatidylethanolamine + CO2 (R02055, EC 4.1.1.65). Catalysed by phosphatidylserine decarboxylase: psd (FRD00_03325).

[Further reactions]
  Phosphatidylcholine => Phosphatidate. Phosphatidylcholine + H2O <=> Phosphatidate + Choline (R01310, EC 3.1.4.4). Catalysed by phospholipase D1/2: FRD00_29525.
  1,2-Diacyl-sn-glycerol => Phosphatidate. ATP + 1,2-Diacyl-sn-glycerol <=> ADP + Phosphatidate (R02240, EC 2.7.1.107). Catalysed by diacylglycerol kinase (ATP): FRD00_17385, FRD00_21035.
  sn-Glycero-3-phosphocholine => sn-Glycerol 3-phosphate + Choline. sn-Glycero-3-phosphocholine + H2O <=> Choline + sn-Glycerol 3-phosphate (R01030, EC 3.1.4.46). Catalysed by glycerophosphoryl diester phosphodiesterase: FRD00_17080.
  sn-Glycerol 3-phosphate <=> Glycerone phosphate. sn-Glycerol 3-phosphate + NAD+ <=> Glycerone phosphate + NADH + H+ (R00842, EC 1.1.1.94). Catalysed by glycerol-3-phosphate dehydrogenase (NAD(P)+): FRD00_11175, FRD00_11975.
  1-Acyl-sn-glycerol 3-phosphate => Phosphatidate. Phosphatidate + CoA <=> 1-Acyl-sn-glycerol 3-phosphate + Acyl-CoA (R02241, EC 2.3.1.51). Catalysed by 1-acyl-sn-glycerol-3-phosphate acyltransferase: FRD00_20290.
  Glycerone phosphate => sn-Glycerol 1-phosphate. sn-Glycerol 1-phosphate + NAD+ <=> Glycerone phosphate + NADH + H+ (R05679, EC 1.1.1.261). Catalysed by glycerol-1-phosphate dehydrogenase [NAD(P)+]: FRD00_07960.
  Glycerone phosphate => sn-Glycerol 1-phosphate. sn-Glycerol 1-phosphate + NADP+ <=> Glycerone phosphate + NADPH + H+ (R05680, EC 1.1.1.261). Catalysed by glycerol-1-phosphate dehydrogenase [NAD(P)+]: FRD00_07960.
  sn-Glycerol 3-phosphate <=> Glycerone phosphate. sn-Glycerol 3-phosphate + NADP+ <=> Glycerone phosphate + NADPH + H+ (R00844, EC 1.1.1.94). Catalysed by glycerol-3-phosphate dehydrogenase (NAD(P)+): FRD00_11175, FRD00_11975.
  sn-Glycerol 3-phosphate <=> Glycerone phosphate. sn-Glycerol 3-phosphate + FAD <=> Glycerone phosphate + FADH2 (R00848, EC 1.1.5.3). Catalysed by glycerol-3-phosphate dehydrogenase: FRD00_27985; glycerol-3-phosphate dehydrogenase subunit B: FRD00_27980.
  sn-Glycerol 3-phosphate => 1-Acyl-sn-glycerol 3-phosphate. sn-Glycerol 3-phosphate + Acyl-CoA <=> 1-Acyl-sn-glycerol 3-phosphate + CoA (R00851, EC 2.3.1.15). Catalysed by glycerol-3-phosphate O-acyltransferase: FRD00_09840, FRD00_11970.
  Phosphatidylethanolamine => Phosphatidate. Phosphatidylethanolamine + H2O <=> Ethanolamine + Phosphatidate (R02051, EC 3.1.4.4). Catalysed by phospholipase D1/2: FRD00_29525.
  sn-Glycero-3-phosphoethanolamine => Ethanolamine + sn-Glycerol 3-phosphate. sn-Glycero-3-phosphoethanolamine + H2O <=> Ethanolamine + sn-Glycerol 3-phosphate (R01470, EC 3.1.4.46). Catalysed by glycerophosphoryl diester phosphodiesterase: FRD00_17080.
  CDP-diacylglycerol => Phosphatidylglycerophosphate. CDP-diacylglycerol + sn-Glycerol 3-phosphate <=> CMP + Phosphatidylglycerophosphate (R01801, EC 2.7.8.5). Catalysed by CDP-diacylglycerol---glycerol-3-phosphate 3-phosphatidyltransferase: pgsA (FRD00_27480), FRD00_23440.
  Phosphatidylglycerophosphate => Phosphatidylglycerol. Phosphatidylglycerophosphate + H2O <=> Phosphatidylglycerol + Orthophosphate (R02029, EC 3.1.3.27). Catalysed by phosphatidylglycerophosphatase A: FRD00_09205, FRD00_10825.
  Phosphatidylglycerol => Cardiolipin. 2 Phosphatidylglycerol <=> Cardiolipin + Glycerol (R07390, EC 2.7.8.-). Catalysed by cardiolipin synthase A/B: cls (FRD00_11840), cls (FRD00_24185).

[Modules complete in this genome]
  Phosphatidylethanolamine (PE) biosynthesis, PA => PS => PE (M00093)
